# Cellular respiration > tricarboxylic acid cycle > succinate dehydrogenase complex > components > membrane-anchor component SDH3

Organism: Saccharum spontaneum
Source: MapMan bin assignment (PLAZA 5.0)

Genes assigned to this bin (3):
- Sspon.01G0020500-2C
- Sspon.01G0020500-3D
- Sspon.05G0027570-1B

Identifier: 2.3.6.1.3
Parent bin: Cellular respiration > tricarboxylic acid cycle > succinate dehydrogenase complex > components
